Phosphatidylcholine biosynthesis in Chondrus crispus

Class: Phospholipid metabolism. Proteins placed by automatic annotation (unreviewed entries).

Member: phosphatidylethanolamine N-methyltransferase (EC 2.1.1.17); phosphatidyl-N-methylethanolamine N-methyltransferase (EC 2.1.1.71). Genes: CHC_T00008258001 (R7Q789), CHC_T00009046001 (R7QC06)
  a 1,2-diacyl-sn-glycero-3-phosphoethanolamine + S-adenosyl-L-methionine = a 1,2-diacyl-sn-glycero-3-phospho-N-methylethanolamine + S-adenosyl-L-homocysteine + H(+) [RHEA:11164]
  a 1,2-diacyl-sn-glycero-3-phospho-N,N-dimethylethanolamine + S-adenosyl-L-methionine = a 1,2-diacyl-sn-glycero-3-phosphocholine + S-adenosyl-L-homocysteine + H(+) [RHEA:32739]
  a 1,2-diacyl-sn-glycero-3-phospho-N-methylethanolamine + S-adenosyl-L-methionine = a 1,2-diacyl-sn-glycero-3-phospho-N,N-dimethylethanolamine + S-adenosyl-L-homocysteine + H(+) [RHEA:32735]
Other members. Genes: CHC_T00009414001 (R7QMW6), CHC_T00007321001 (R7QUE4)
